A KEGG organism pathway
Organism: Anolis carolinensis (green anole) (Eukaryotes > Animals > Reptiles > Squamata)
Derived from the reference map by orthology, which does not show that the pathway is active here.

Interactions and regulation (reference wiring, genes placed by orthology)
- Calcium cation activates calm2 group (calm2, calm1, calml4, calm3, 100552424 [CALM], 100560656 [CALM], 107983676 [CALM]).
- calm2 group activates mylk group (mylk, mylk3, mylk2, mylk4).
- mylk group activates myl6/myl6b/myl9 by phosphorylation.
- agt activates agtr1.
- agtr1 activates gnaq/gna11 and gna12/gna13.
- gnaq/gna11 activates pla2g3 group (pla2g3, pla2g1b, pla2g12a, pla2g12b, proca1, pla2g4a, pla2g4f, pla2g4b, pla2g4c, 100551783 [PLA2G], 100568079 [PLA2G], 100568171 [PLA2G], 103278993 [PLA2G], 100560615 [PLA2G4], 100560813 [PLA2G4], 100561010 [PLA2G4], 100561210 [PLA2G4], 100561409 [PLA2G4], 100561608 [PLA2G4], 100562400 [PLA2G4], 100567537 [PLA2G4], 100567732 [PLA2G4], 107982241 [PLA2G4]) and plcb2 group (plcb2, plcb4, plcb1, plcb3).
- pla2g3 group activates Arachidonate.
- plcb2 group activates D-myo-Inositol 1,4,5-trisphosphate and Diacylglycerol.
- D-myo-Inositol 1,4,5-trisphosphate activates itpr1/itpr2/itpr3.
- Diacylglycerol activates prkca group (prkca, prkcb, prkcg, prkcd, prkce, prkch, prkcq, 103281881 [PRKCB], 103282196 [PRKCQ]).
- prkca group activates araf/braf/raf1.
- araf/braf/raf1 activates map2k1/map2k2 by phosphorylation.
- map2k1/map2k2 activates mapk1/mapk3 by phosphorylation.
- mapk1/mapk3 activates cald1 by phosphorylation.
- gna12/gna13 activates avpr1a/avpr1b and arhgef12/arhgef1/arhgef11.
- avpr1a/avpr1b activates gnaq/gna11.
- arhgef12/arhgef1/arhgef11 activates rhoa/100552508 [RHOA].
- rhoa/100552508 [RHOA] activates rock1/rock2.
- rock1/rock2 inhibits ppp1cb group (ppp1cb, ppp1ca, ppp1cc, ppp1r12a, ppp1r12b, ppp1r12c).
- ppp1cb group inhibits myl6/myl6b/myl9 by dephosphorylation.
- L-Noradrenaline activates adra1a/adra1d.
- adra1a/adra1d activates gnaq/gna11 and gna12/gna13.
- 20-HETE inhibits kcnma1 group (kcnma1, kcnmb1, kcnmb2, kcnmb4).
- The complex of myl6/myl6b/myl9 + myh10/myh11/myh9 binds acta2/actg2.
- edn1/edn3 activates ednra.
- ednra activates gnaq/gna11 and gna12/gna13.
- Adenosine activates adora2a.
- adora2a activates gnas/100563268 [GNAS]/103278097 [GNAS].
- gnas/100563268 [GNAS]/103278097 [GNAS] activates adcy1 group (adcy1, adcy2, adcy3, adcy4, adcy5, adcy6, adcy7, adcy8, adcy9).
- adcy1 group activates 3',5'-Cyclic AMP.
- 3',5'-Cyclic AMP activates prkacb/prkaca.
- prkacb/prkaca activates kcnma1 group.
- prkacb/prkaca inhibits mylk group and itpr1/itpr2/itpr3.
- ppp1r14a inhibits ppp1cb group.
- calcb activates calcrl group (calcrl, ramp1, ramp2, ramp3, 103279202 [RAMP1]).
- calcrl group activates gnas/100563268 [GNAS]/103278097 [GNAS].
- adm activates calcrl group.
- Prostaglandin I2 activates ptgir.
- ptgir activates gnas/100563268 [GNAS]/103278097 [GNAS].
- 14,15-EET/11,12-EET/8,9-EET activates kcnma1 group.
- The complex of myh10/myh11/myh9 + myl6/myl6b/myl9 dissociates from acta2/actg2.
- nppc activates npr2/100566773 [NPR2].
- Nitric oxide activates gucy1a2 group (gucy1a2, gucy1a1, gucy1b1, 100565491 [GUCY1B]).
- gucy1a2 group activates 3',5'-Cyclic GMP.
- irag1 inhibits itpr1/itpr2/itpr3.

Genes
- mylk (100557929): myosin light chain kinase [K00907; EC 2.7.11.18]
- mylk3 (100559335): myosin light chain kinase 3 [K00907; EC 2.7.11.18]
- mylk2 (100562117): myosin light chain kinase 2 [K00907; EC 2.7.11.18]
- mylk4 (100567803): myosin light chain kinase family member 4 [K00907; EC 2.7.11.18]
- 100551783: secretory phospholipase A2 [K01047; EC 3.1.1.4]
- pla2g3 (100553598): phospholipase A2 group III [K01047; EC 3.1.1.4]
- pla2g1b (100556138): phospholipase A2 group IB [K01047; EC 3.1.1.4]
- pla2g12a (100563805): phospholipase A2 group XIIA [K01047; EC 3.1.1.4]
- pla2g12b (100565038): phospholipase A2 group XIIB [K01047; EC 3.1.1.4]
- 100568079: secretory phospholipase A2 [K01047; EC 3.1.1.4]
- 100568171: secretory phospholipase A2 [K01047; EC 3.1.1.4]
- 103278993: secretory phospholipase A2 [K01047; EC 3.1.1.4]
- proca1 (103282130): secretory phospholipase A2 [K01047; EC 3.1.1.4]
- calm2 (100551861): calmodulin 2 [K02183]
- 100552424: calmodulin [K02183]
- 100560656: calmodulin [K02183]
- calm1 (100562594): calmodulin 1 [K02183]
- calml4 (100563169): calmodulin like 4 [K02183]
- calm3 (100565534): calmodulin 3 [K02183]
- 107983676: calmodulin-like protein 5 [K02183]
- prkca (100554897): protein kinase C alpha [K02677; EC 2.7.11.13]
- adra1a (100554316): alpha-1A adrenergic receptor [K04135]
- adra1d (100556537): adrenoceptor alpha 1D [K04137]
- agtr1 (100555655): angiotensin II receptor type 1 [K04166]
- ednra (100559070): endothelin receptor type A [K04197]
- avpr1a (100554491): arginine vasopressin receptor 1A [K04226]
- avpr1b (100562094): arginine vasopressin receptor 1B [K04227]
- ptgir (100565731): prostacyclin receptor [K04263]
- adora2a (100554785): adenosine A2a receptor [K04266]
- prkacb (100559138): protein kinase cAMP-activated catalytic subunit beta [K04345; EC 2.7.11.11]
- prkaca (103279522): cAMP-dependent protein kinase catalytic subunit alpha [K04345; EC 2.7.11.11]
- gna12 (100564021): G protein subunit alpha 12 [K04346]
- braf (100556317): B-Raf proto-oncogene, serine/threonine kinase [K04365; EC 2.7.11.1]
- raf1 (100557613): Raf-1 proto-oncogene, serine/threonine kinase [K04366; EC 2.7.11.1]
- map2k1 (100558982): dual specificity mitogen-activated protein kinase kinase 1-like [K04368; EC 2.7.12.2]
- map2k2 (100567176): mitogen-activated protein kinase kinase 2 [K04369; EC 2.7.12.2]
- mapk1 (100555877): mitogen-activated protein kinase 1 [K04371; EC 2.7.11.24]
- mapk3 (100566699): mitogen-activated protein kinase 3 [K04371; EC 2.7.11.24]
- 100552508: transforming protein RhoA [K04513]
- rhoa (100566989): ras homolog family member A [K04513]
- rock1 (100558337): Rho associated coiled-coil containing protein kinase 1 [K04514; EC 2.7.11.39]
- calcrl (100556269): calcitonin receptor-like [K04577]
- gnas (100558300): GNAS complex locus [K04632]
- 100563268: guanine nucleotide-binding protein G(s) subunit alpha-like [K04632]
- 103278097: guanine nucleotide-binding protein G(s) subunit alpha-like [K04632]
- gnaq (100565556): G protein subunit alpha q [K04634]
- gna11 (100566521): G protein subunit alpha 11 [K04635]
- gna13 (100554119): G protein subunit alpha 13 [K04639]
- cacna1c (100553244): calcium voltage-gated channel subunit alpha1 C [K04850]
- cacna1d (100554865): calcium voltage-gated channel subunit alpha1 D [K04851]
- cacna1f (100565753): calcium voltage-gated channel subunit alpha1 F [K04853]
- cacna1s (100551605): calcium voltage-gated channel subunit alpha1 S [K04857]
- kcnma1 (100553783): potassium large conductance calcium-activated channel subfamily M alpha member 1 [K04936]
- kcnmb1 (103277859): potassium large conductance calcium-activated channel subfamily M beta member 1 [K04937]
- kcnmb2 (100564707): potassium large conductance calcium-activated channel subfamily M beta member 2 [K04938]
- kcnmb4 (100557510): potassium large conductance calcium-activated channel subfamily M beta member 4 [K04941]
- itpr1 (100568038): inositol 1,4,5-trisphosphate receptor type 1 [K04958]
- itpr2 (100567982): inositol 1,4,5-trisphosphate receptor type 2 [K04959]
- itpr3 (100564450): inositol 1,4,5-trisphosphate receptor type 3 [K04960]
- edn3 (100565931): endothelin 3 [K05227]
- plcb2 (100551754): phospholipase C beta 2 [K05858; EC 3.1.4.11]
- plcb4 (100560758): phospholipase C beta 4 [K05858; EC 3.1.4.11]
- plcb1 (100566853): phospholipase C beta 1 [K05858; EC 3.1.4.11]
- plcb3 (100567752): phospholipase C beta 3 [K05858; EC 3.1.4.11]
- prkcd (100553700): protein kinase C delta [K06068; EC 2.7.11.13]
- ppp1cb (100552053): protein phosphatase 1 catalytic subunit beta [K06269; EC 3.1.3.16]
- ppp1ca (100558590): protein phosphatase 1 catalytic subunit alpha [K06269; EC 3.1.3.16]
- ppp1cc (100565990): protein phosphatase 1 catalytic subunit gamma [K06269; EC 3.1.3.16]
- ppp1r12a (100560455): protein phosphatase 1 regulatory subunit 12A [K06270]
- arhgef12 (100566171): Rho guanine nucleotide exchange factor 12 [K07532]
- adcy1 (100564004): adenylate cyclase 1 [K08041; EC 4.6.1.1]
- adcy2 (100555265): adenylate cyclase 2 [K08042; EC 4.6.1.1]
- adcy3 (100558229): adenylate cyclase 3 [K08043; EC 4.6.1.1]
- adcy4 (100562762): adenylate cyclase 4 [K08044; EC 4.6.1.1]
- adcy5 (100558125): adenylate cyclase 5 [K08045; EC 4.6.1.1]
- adcy6 (100558069): adenylate cyclase 6 [K08046; EC 4.6.1.1]
- adcy7 (100558751): adenylate cyclase 7 [K08047; EC 4.6.1.1]
- adcy8 (100556578): adenylate cyclase 8 [K08048; EC 4.6.1.1]
- adcy9 (100556223): adenylate cyclase 9 [K08049; EC 4.6.1.1]
- ramp1 (100563905): receptor activity modifying protein 1 [K08447]
- 103279202: receptor activity modifying protein 1 [K08447]
- ramp2 (100565119): receptor activity modifying protein 2 [K08448]
- ramp3 (100555378): receptor activity modifying protein 3 [K08449]
- araf (100562070): A-Raf proto-oncogene, serine/threonine kinase [K08845; EC 2.7.11.1]
- agt (100567502): angiotensinogen [K09821]
- myh10 (100552510): myosin heavy chain 10 [K10352]
- myh11 (100553074): myosin heavy chain 11 [K10352]
- myh9 (100555799): myosin heavy chain 9 [K10352]
- acta2 (100551887): actin, alpha 2, smooth muscle, aorta [K12313]
- actg2 (100553537): actin, gamma 2, smooth muscle, enteric [K12315]
- gucy1a2 (100554615): guanylate cyclase 1 soluble subunit alpha 2 [K12318; EC 4.6.1.2]
- gucy1a1 (100563220): guanylate cyclase 1 soluble subunit alpha [K12318; EC 4.6.1.2]
- gucy1b1 (100563021): guanylate cyclase 1 soluble subunit beta [K12319; EC 4.6.1.2]
- 100565491: guanylate cyclase soluble subunit beta-2 [K12319; EC 4.6.1.2]
- 100566773: atrial natriuretic peptide receptor 1-like [K12324; EC 4.6.1.2]
- npr2 (100568215): natriuretic peptide receptor 2 [K12324; EC 4.6.1.2]
- cald1 (100565307): caldesmon [K12327]
- ppp1r14a (100563613): protein phosphatase 1 regulatory subunit 14A [K12328]
- ppp1r12b (100566099): protein phosphatase 1 regulatory subunit 12B [K12329]
- arhgef1 (103282674): Rho guanine nucleotide exchange factor 1 [K12330]
- arhgef11 (100554456): Rho guanine nucleotide exchange factor 11 [K12331]
- calcb (100561150): calcitonin related polypeptide beta [K12332]
- adm (100560660): adrenomedullin [K12333]
- nppc (100566765): natriuretic peptide C [K12336]
- irag1 (100559176): inositol 1,4,5-triphosphate receptor-associated 1 [K12337]
- myl6 (100561619): myosin light polypeptide 6 [K12751]
- myl6b (100561943): myosin light polypeptide 6 [K12751]
- myl9 (100567783): myosin light chain 9 [K12755]
- pla2g4a (100559141): phospholipase A2 group IVA [K16342; EC 3.1.1.4]
- pla2g4f (100560219): phospholipase A2 group IVF [K16342; EC 3.1.1.4]
- 100560615: cytosolic phospholipase A2 [K16342; EC 3.1.1.4]
- 100560813: cytosolic phospholipase A2 [K16342; EC 3.1.1.4]
- 100561010: cytosolic phospholipase A2 [K16342; EC 3.1.1.4]
- 100561210: cytosolic phospholipase A2 [K16342; EC 3.1.1.4]
- 100561409: cytosolic phospholipase A2 [K16342; EC 3.1.1.4]
- 100561608: cytosolic phospholipase A2 [K16342; EC 3.1.1.4]
- pla2g4b (100562197): phospholipase A2 group IVB [K16342; EC 3.1.1.4]
- 100562400: cytosolic phospholipase A2 [K16342; EC 3.1.1.4]
- 100567537: cytosolic phospholipase A2 [K16342; EC 3.1.1.4]
- 100567732: cytosolic phospholipase A2 [K16342; EC 3.1.1.4]
- pla2g4c (103279773): phospholipase A2 group IVC [K16342; EC 3.1.1.4]
- 107982241: cytosolic phospholipase A2 [K16342; EC 3.1.1.4]
- edn1 (100554891): endothelin 1 [K16366]
- rock2 (100562729): Rho associated coiled-coil containing protein kinase 2 [K17388; EC 2.7.11.39]
- ppp1r12c (100561659): protein phosphatase 1 regulatory subunit 12C [K17457]
- prkce (100567346): protein kinase C epsilon [K18050; EC 2.7.11.13]
- prkch (100555511): protein kinase C eta [K18051; EC 2.7.11.13]
- prkcq (100566301): protein kinase C theta [K18052; EC 2.7.11.13]
- 103282196: protein kinase C theta type [K18052; EC 2.7.11.13]
- prkcb (100565082): protein kinase C beta type [K19662; EC 2.7.11.13]
- 103281881: protein kinase C beta type [K19662; EC 2.7.11.13]
- prkcg (100559682): protein kinase C gamma [K19663; EC 2.7.11.13]

The pathway described above: Vascular smooth muscle contraction - Anolis carolinensis (green anole)
KEGG pathway acs04270
Class: Organismal Systems > Circulatory system

The vascular smooth muscle cell (VSMC) is a highly specialized cell whose principal function is contraction. On contraction, VSMCs shorten, thereby decreasing the diameter of a blood vessel to regulate the blood flow and pressure. The principal mechanisms that regulate the contractile state of VSMCs are changes in cytosolic Ca2+ concentration ([Ca2+]c). In response to vasoconstrictor stimuli, Ca2+ is mobilized from intracellular stores and/or the extracellular space to increase [Ca2+]c in VSMCs. The increase in [Ca2+]c, in turn, activates the Ca2+-CaM-MLCK pathway and stimulates MLC20 phosphorylation, leading to myosin-actin interactions and, hence, the development of contractile force. The sensitivity of contractile myofilaments or MLC20 phosphorylation to Ca2+ can be secondarily modulated by other signaling pathways. During receptor stimulation, the contractile force is greatly enhanced by the inhibition of myosin phosphatase. Rho/Rho kinase, PKC, and arachidonic acid have been proposed to play a pivotal role in this enhancement. The signaling events that mediate relaxation include the removal of a contractile agonist (passive relaxation) and activation of cyclic nucleotide-dependent signaling pathways in the continued presence of a contractile agonist (active relaxation). Active relaxation occurs through the inhibition of both Ca2+ mobilization and myofilament Ca2+ sensitivity in VSMCs.
